One subsystem of EMBL GEMs Arhodomonas aquaeolei DSM 8974, a genome-scale metabolic model of Arhodomonas aquaeolei DSM 8974: 83 reactions and 58 genes.
The model file names no subsystems; reactions are grouped by the subsystem or pathway that their identifiers have in BiGG, VMH, KEGG or MetaCyc, so a group may be only a fragment of its pathway.

1. Adenylate kinase, EC 2.7.4.3
   AMP + ATP <-> 2 ADP  (cytosol)
   Genes: WP_018717298.1

2. Ap4A synthetase, EC 2.7.7
   2 ATP + H+ -> P1,P4-Bis(5'-adenosyl) tetraphosphate + Diphosphate  (cytosol)
   Genes: WP_018718359.1

3. Ap4A hydrolase, EC 3.6.1.41
   P1,P4-Bis(5'-adenosyl) tetraphosphate + H2O -> 2 ADP + 2 H+  (cytosol)
   Genes: WP_018716512.1

4. ATP amine hydrolysis (spontaneous), EC 3.5.4.18
   ATP + H+ + H2O -> ITP + Ammonium  (cytosol)
   Genes: none (spontaneous)

5. Adentylate kinase (ITP)
   AMP + ITP <-> ADP + IDP  (cytosol)

6. Nucleoside-triphosphatase (ITP), EC 3.6.1.5
   H2O + ITP -> H+ + IDP + Phosphate  (cytosol)
   Genes: WP_084594214.1

7. Nucleoside triphosphate pyrophosphorylase (itp), EC 3.6.1.8
   H2O + ITP -> H+ + IMP + Diphosphate  (cytosol)
   Genes: WP_018718672.1

8. 5'-nucleotidase (IMP), EC 3.1.3.5
   H2O + IMP -> Inosine + Phosphate  (cytosol)
   Genes: WP_018716866.1

9. Purine-nucleoside phosphorylase (Inosine), EC 2.4.2.15
   Inosine + Phosphate <-> Hypoxanthine + Alpha-D-Ribose 1-phosphate  (cytosol)

10. Hypoxanthine dehydrogenase, EC 1.17.1.4
   H2O + Hypoxanthine + Nicotinamide adenine dinucleotide -> H+ + Nicotinamide adenine dinucleotide - reduced + Xanthine  (cytosol)
   Genes: WP_018717768.1 or WP_018719607.1 or (WP_018718181.1 and WP_018718182.1)

11. Xanthine dehydrogenase, EC 1.17.1.4
   H2O + Nicotinamide adenine dinucleotide + Xanthine -> H+ + Nicotinamide adenine dinucleotide - reduced + Urate  (cytosol)
   Genes: WP_018717768.1 or WP_018719607.1 or (WP_018718181.1 and WP_018718182.1)

12. Xanthine phosphoribosyltransferase, EC 2.4.2.8
   5-Phospho-alpha-D-ribose 1-diphosphate + Xanthine -> Diphosphate + Xanthosine 5'-phosphate  (cytosol)
   Genes: WP_018717779.1

13. 5'-nucleotidase (XMP), EC 3.1.3.5
   H2O + Xanthosine 5'-phosphate -> Phosphate + Xanthosine  (cytosol)
   Genes: WP_018716866.1

14. Hypoxanthine phosphoribosyltransferase (Hypoxanthine), EC 2.4.2.8
   Hypoxanthine + 5-Phospho-alpha-D-ribose 1-diphosphate -> IMP + Diphosphate  (cytosol)
   Genes: WP_018716797.1 or WP_018717779.1

15. Purine-nucleoside phosphorylase (Deoxyinosine), EC 2.4.2.4
   Deoxyinosine + Phosphate <-> 2-Deoxy-D-ribose 1-phosphate + Hypoxanthine  (cytosol)

16. Deoxyuridine phosphorylase, EC 2.4.2.4
   Deoxyuridine + Phosphate <-> 2-Deoxy-D-ribose 1-phosphate + Uracil  (cytosol)

17. Purine-nucleoside phosphorylase (Deoxyadenosine), EC 2.4.2.1
   Deoxyadenosine + Phosphate <-> 2-Deoxy-D-ribose 1-phosphate + Adenine  (cytosol)

18. Purine-nucleoside phosphorylase (Deoxyguanosine), EC 2.4.2.4
   Deoxyguanosine + Phosphate <-> 2-Deoxy-D-ribose 1-phosphate + Guanine  (cytosol)

19. Thymidine phosphorylase, EC 2.4.2.4
   Phosphate + Thymidine <-> 2-Deoxy-D-ribose 1-phosphate + Thymine  (cytosol)

20. Guanine deaminase, EC 3.5.4.3
   Guanine + H+ + H2O -> Ammonium + Xanthine  (cytosol)
   Genes: WP_018718184.1

21. Guanine phosphoribosyltransferase, EC 2.4.2.8
   Guanine + 5-Phospho-alpha-D-ribose 1-diphosphate -> GMP + Diphosphate  (cytosol)
   Genes: WP_018716797.1 or WP_018717779.1

22. Guanylate kinase (GMP:ATP), EC 2.7.4.8
   ATP + GMP <-> ADP + GDP  (cytosol)
   Genes: WP_018717076.1 or WP_018718675.1

23. 5'-nucleotidase (GMP), EC 3.1.3.5
   GMP + H2O -> Guanosine + Phosphate  (cytosol)
   Genes: WP_018716866.1

24. Purine-nucleoside phosphorylase (Guanosine), EC 2.4.2.15
   Guanosine + Phosphate <-> Guanine + Alpha-D-Ribose 1-phosphate  (cytosol)

25. Purine-nucleoside phosphorylase (Adenosine), EC 2.4.2.1
   Adenosine + Phosphate <-> Adenine + Alpha-D-Ribose 1-phosphate  (cytosol)

26. Pyrimidine-nucleoside phosphorylase (uracil), EC 2.4.2.3
   Phosphate + Uridine <-> Alpha-D-Ribose 1-phosphate + Uracil  (cytosol)

27. Uracil phosphoribosyltransferase, EC 2.4.2.9
   5-Phospho-alpha-D-ribose 1-diphosphate + Uracil -> Diphosphate + UMP  (cytosol)
   Genes: WP_018718730.1 or WP_018718864.1

28. 5'-nucleotidase (UMP), EC 3.1.3.5
   H2O + UMP -> Phosphate + Uridine  (cytosol)
   Genes: WP_018716866.1 or WP_018718433.1

29. UMP kinase, EC 2.7.4.4
   ATP + UMP <-> ADP + UDP  (cytosol)
   Genes: WP_018718328.1 or WP_018718589.1

30. Cytosine deaminase, EC 3.5.4.1
   Cytosine + H+ + H2O -> Ammonium + Uracil  (cytosol)
   Genes: WP_018718208.1 or WP_018719111.1

31. Cytidylate kinase (CMP), EC 2.7.4.25
   ATP + CMP <-> ADP + CDP  (cytosol)
   Genes: WP_018718589.1

32. Nucleoside-diphosphate kinase (ATP:CDP), EC 2.7.4.6
   ATP + CDP <-> ADP + CTP  (cytosol)
   Genes: WP_018717290.1

33. Nucleoside-triphosphatase (CTP), EC 3.6.1.5
   CTP + H2O -> CDP + H+ + Phosphate  (cytosol)
   Genes: WP_084594214.1

34. Ribonucleoside-diphosphate reductase (CDP), EC 1.17.4.1
   CDP + Reduced thioredoxin -> DCDP + H2O + Oxidized thioredoxin  (cytosol)
   Genes: WP_018718131.1 or WP_018718946.1 or (WP_018719460.1 and WP_018719461.1)

35. Cytidylate kinase (dCMP), EC 2.7.4.25
   ATP + DCMP <-> ADP + DCDP  (cytosol)
   Genes: WP_018718589.1

36. Nucleoside-diphosphate kinase (ATP:dCDP), EC 2.7.4.6
   ATP + DCDP <-> ADP + DCTP  (cytosol)
   Genes: WP_018717290.1

37. DCTP deaminase, EC 3.5.4.13
   DCTP + H+ + H2O -> DUTP + Ammonium  (cytosol)
   Genes: WP_018719306.1

38. DUTP diphosphatase, EC 3.6.1.23
   DUTP + H2O -> DUMP + H+ + Diphosphate  (cytosol)
   Genes: WP_018716584.1

39. 5'-nucleotidase (dUMP), EC 3.1.3.89
   DUMP + H2O -> Deoxyuridine + Phosphate  (cytosol)
   Genes: WP_018716866.1 or WP_018718433.1

40. Thymidylate synthase, EC 2.1.1.45
   DUMP + 5,10-Methylenetetrahydrofolate -> 7,8-Dihydrofolate + DTMP  (cytosol)
   Genes: WP_018716534.1 or WP_018717923.1

41. DTMP kinase, EC 2.7.4.9
   ATP + DTMP <-> ADP + DTDP  (cytosol)
   Genes: WP_018716759.1

42. Nucleoside-diphosphate kinase (ATP:dTDP), EC 2.7.4.6
   ATP + DTDP <-> ADP + DTTP  (cytosol)
   Genes: WP_018717290.1

43. Nucleoside triphosphate pyrophosphorylase (dttp), EC 3.6.1.19
   DTTP + H2O -> DTMP + H+ + Diphosphate  (cytosol)
   Genes: WP_040409165.1

44. 5'-nucleotidase (dTMP), EC 3.1.3.89
   DTMP + H2O -> Phosphate + Thymidine  (cytosol)
   Genes: WP_018716866.1 or WP_018718433.1

45. Uridylate kinase (dUMP), EC 2.7.4.9
   ATP + DUMP <-> ADP + DUDP  (cytosol)
   Genes: WP_018718328.1

46. Nucleoside-diphosphate kinase (ATP:dUDP), EC 2.7.4.6
   ATP + DUDP <-> ADP + DUTP  (cytosol)
   Genes: WP_018717290.1

47. Nucleoside triphosphate pyrophosphorylase (dctp), EC 3.6.1.65
   DCTP + H2O -> DCMP + H+ + Diphosphate  (cytosol)
   Genes: WP_040409165.1 or WP_040409245.1

48. 5'-nucleotidase (dCMP), EC 3.1.3.89
   DCMP + H2O -> Deoxycytidine + Phosphate  (cytosol)
   Genes: WP_018716866.1

49. Nucleoside triphosphate pyrophosphorylase (ctp), EC 3.6.1.8
   CTP + H2O -> CMP + H+ + Diphosphate  (cytosol)
   Genes: WP_040409165.1 or WP_040409245.1

50. Ribonucleoside triphosphate reductase  CTP, EC 1.17.4.2
   CTP + Reduced thioredoxin -> DCTP + H2O + Oxidized thioredoxin  (cytosol)
   Genes: WP_018718682.1

51. Diguanylate cyclase
   2 GTP -> 2 Diphosphate + Cyclic diguanosine monophosphate  (cytosol)
   Genes: WP_018716310.1 or WP_018716393.1 or WP_018716886.1 or WP_018716980.1 or WP_018717665.1 or WP_018717666.1 or WP_018717741.1 or WP_018719168.1 or WP_018719263.1 or WP_018719420.1 or WP_084594015.1 or WP_084594019.1 or WP_084594064.1 or WP_084594067.1 or WP_084594156.1 or WP_084594182.1

52. GTP amine hydrolysis (spontaneous)
   GTP + H+ + H2O -> Ammonium + XTP  (cytosol)
   Genes: none (spontaneous)

53. Nucleoside triphosphate pyrophosphorylase (xtp), EC 3.6.1.66
   H2O + XTP -> H+ + Diphosphate + Xanthosine 5'-phosphate  (cytosol)
   Genes: WP_018718672.1

54. Linear diguanylate phosphodiesterase
   H2O + 5-Phosphoguanylyl(3->5)guanosine -> 2 GMP + H+  (cytosol)

55. Nucleoside-diphosphate kinase (ATP:GDP), EC 2.7.4.6
   ATP + GDP <-> ADP + GTP  (cytosol)
   Genes: WP_018717290.1

56. Nucleoside-diphosphate kinase (ATP:UDP), EC 2.7.4.6
   ATP + UDP <-> ADP + UTP  (cytosol)
   Genes: WP_018717290.1

57. Nucleoside triphosphate pyrophosphorylase (utp), EC 3.6.1.8
   H2O + UTP -> H+ + Diphosphate + UMP  (cytosol)
   Genes: WP_040409165.1

58. Ribonucleoside triphosphate reductase  UTP, EC 1.17.4.2
   Reduced thioredoxin + UTP -> DUTP + H2O + Oxidized thioredoxin  (cytosol)
   Genes: WP_018718682.1

59. Nicotinate-nucleotide adenylyltransferase, EC 2.7.7.18
   ATP + H+ + Nicotinate D-ribonucleotide <-> Deamino-NAD+ + Diphosphate  (cytosol)
   Genes: WP_018718624.1

60. 5'-nucleotidase (CMP), EC 3.1.3.91
   CMP + H2O -> Cytidine + Phosphate  (cytosol)
   Genes: WP_018716866.1

61. 5'-nucleotidase (AMP), EC 3.1.3.5
   AMP + H2O -> Adenosine + Phosphate  (cytosol)
   Genes: WP_018716866.1

62. Adenosine kinase, EC 2.7.1.74
   Adenosine + ATP -> ADP + AMP + H+  (cytosol)
   Genes: WP_018716518.1

63. Nucleoside-triphosphatase (GTP), EC 3.6.5.6
   GTP + H2O -> GDP + H+ + Phosphate  (cytosol)
   Genes: WP_084594214.1

64. Nucleoside triphosphate pyrophosphorylase (gtp), EC 3.6.1.8
   GTP + H2O -> GMP + H+ + Diphosphate  (cytosol)
   Genes: WP_040409165.1 or WP_040409245.1

65. Nucleoside triphosphate pyrophosphorylase (atp), EC 3.6.1.8
   ATP + H2O -> AMP + H+ + Diphosphate  (cytosol)
   Genes: WP_040409165.1

66. 3',5'-cyclic-nucleotide phosphodiesterase, EC 3.1.4.53
   CAMP + H2O -> AMP + H+  (cytosol)
   Genes: WP_018719450.1 or WP_018719735.1

67. Ribonucleoside-diphosphate reductase (ADP), EC 1.17.4.1
   ADP + Reduced thioredoxin -> DADP + H2O + Oxidized thioredoxin  (cytosol)
   Genes: WP_018718131.1 or WP_018718946.1 or (WP_018719460.1 and WP_018719461.1)

68. Deoxyadenylate kinase, EC 2.7.4.3
   ATP + DAMP <-> ADP + DADP  (cytosol)
   Genes: WP_018717298.1 or WP_018717588.1

69. Nucleoside-diphosphate kinase (ATP:dADP), EC 2.7.4.6
   ATP + DADP <-> ADP + DATP  (cytosol)
   Genes: WP_018717290.1

70. DATP amine hydrolysis (spontaneous)
   DATP + H+ + H2O -> DITP + Ammonium  (cytosol)
   Genes: none (spontaneous)

71. Nucleoside triphosphate pyrophosphorylase (ditp), EC 3.6.1.66
   DITP + H2O -> DIMP + H+ + Diphosphate  (cytosol)
   Genes: WP_018718672.1

72. 5'-nucleotidase (dIMP)
   DIMP + H2O -> Deoxyinosine + Phosphate  (cytosol)
   Genes: WP_018716866.1

73. Nucleoside triphosphate pyrophosphorylase (datp), EC 3.6.1.19
   DATP + H2O -> DAMP + H+ + Diphosphate  (cytosol)
   Genes: WP_040409165.1 or WP_051088233.1

74. 5'-nucleotidase (dAMP), EC 3.1.3.89
   DAMP + H2O -> Deoxyadenosine + Phosphate  (cytosol)
   Genes: WP_018716866.1

75. Ribonucleoside-diphosphate reductase (GDP), EC 1.17.4.1
   GDP + Reduced thioredoxin -> DGDP + H2O + Oxidized thioredoxin  (cytosol)
   Genes: WP_018718131.1 or WP_018718946.1 or (WP_018719460.1 and WP_018719461.1)

76. Deoxyguanylate kinase (dGMP:ATP), EC 2.7.4.8
   ATP + DGMP <-> ADP + DGDP  (cytosol)
   Genes: WP_018717076.1 or WP_018718675.1

77. Nucleoside-diphosphate kinase (ATP:dGDP), EC 2.7.4.6
   ATP + DGDP <-> ADP + DGTP  (cytosol)
   Genes: WP_018717290.1

78. Nucleoside triphosphate pyrophosphorylase (dgtp), EC 3.6.1.19
   DGTP + H2O -> DGMP + H+ + Diphosphate  (cytosol)
   Genes: WP_040409165.1 or WP_040409245.1

79. 5'-nucleotidase (dGMP), EC 3.1.3.89
   DGMP + H2O -> Deoxyguanosine + Phosphate  (cytosol)
   Genes: WP_018716866.1

80. Nucleoside triphosphate tripolyhydrolase, EC 3.1.5.1
   DGTP + H2O -> Deoxyguanosine + Inorganic triphosphate  (cytosol)
   Genes: WP_018718656.1

81. Ribonucleoside-diphosphate reductase (UDP), EC 1.17.4.1
   Reduced thioredoxin + UDP -> DUDP + H2O + Oxidized thioredoxin  (cytosol)
   Genes: WP_018718131.1 or WP_018718946.1 or (WP_018719460.1 and WP_018719461.1)

82. Ribonucleoside triphosphate reductase  ATP, EC 1.17.4.2
   ATP + Reduced thioredoxin -> DATP + H2O + Oxidized thioredoxin  (cytosol)
   Genes: WP_018718682.1

83. Ribonucleoside triphosphate reductase  GTP, EC 1.17.4.2
   GTP + Reduced thioredoxin -> DGTP + H2O + Oxidized thioredoxin  (cytosol)
   Genes: WP_018718682.1

Genes: WP_018717298.1, WP_018716518.1, WP_018716512.1, WP_018718359.1, WP_018718208.1, WP_018719111.1, WP_018718589.1, WP_018717588.1, WP_018719306.1, WP_018717076.1, WP_018718675.1, WP_018716310.1, WP_018716393.1, WP_018716886.1, WP_018716980.1, WP_018717665.1, WP_018717666.1, WP_018717741.1, WP_018719168.1, WP_018719263.1, WP_018719420.1, WP_084594015.1, WP_084594019.1, WP_084594064.1, WP_084594067.1, WP_084594156.1, WP_084594182.1, WP_018716759.1, WP_018716584.1, WP_018718184.1, WP_018716797.1, WP_018717779.1, WP_018717768.1, WP_018719607.1, WP_018718181.1, WP_018718182.1, WP_018717290.1, WP_018718624.1, WP_018716866.1, WP_018718433.1, WP_084594214.1, WP_040409165.1, WP_040409245.1, WP_018718672.1, WP_051088233.1, WP_018718656.1, WP_018719450.1, WP_018719735.1, WP_018718131.1, WP_018718946.1, WP_018719460.1, WP_018719461.1, WP_018718682.1, WP_018716534.1, WP_018717923.1, WP_018718328.1, WP_018718730.1, WP_018718864.1

Subsystem: Nucleotide Salvage Pathway